# Glycine, serine and threonine metabolism - Streptococcus ilei I-P16
KEGG pathway sip00260
Organism: Streptococcus ilei I-P16 (Prokaryotes > Bacteria > Bacilli > Streptococcus)
Derived from the reference map by orthology, which does not show that the pathway is active here.
Class: Metabolism > Amino acid metabolism

Serine is derived from 3-phospho-D-glycerate, an intermediate of glycolysis, and glycine is derived from serine. Threonine is an essential amino acid, which animals cannot synthesize. In bacteria and plants, threonine is derived from aspartate.

Threonine biosynthesis, aspartate => homoserine => threonine (module M00018, complete in this genome)
1. L-Aspartate => 4-Phospho-L-aspartate. ATP + L-Aspartate <=> ADP + 4-Phospho-L-aspartate (R00480, EC 2.7.2.4). Catalysed by aspartate kinase: N597_01265.
2. 4-Phospho-L-aspartate => L-Aspartate 4-semialdehyde. L-Aspartate 4-semialdehyde + Orthophosphate + NADP+ <=> 4-Phospho-L-aspartate + NADPH + H+ (R02291, EC 1.2.1.11). Catalysed by aspartate-semialdehyde dehydrogenase: N597_04060.
3. L-Aspartate 4-semialdehyde <=> L-Homoserine. L-Homoserine + NAD+ <=> L-Aspartate 4-semialdehyde + NADH + H+ (R01773, EC 1.1.1.3). Catalysed by homoserine dehydrogenase: N597_05690. Alternatively: L-Homoserine + NADP+ <=> L-Aspartate 4-semialdehyde + NADPH + H+ (R01775, EC 1.1.1.3). Catalysed by homoserine dehydrogenase: N597_05690.
4. L-Homoserine => O-Phospho-L-homoserine. ATP + L-Homoserine <=> ADP + O-Phospho-L-homoserine (R01771, EC 2.7.1.39). Catalysed by homoserine kinase: N597_05685.
5. O-Phospho-L-homoserine => L-Threonine. O-Phospho-L-homoserine + H2O <=> L-Threonine + Orthophosphate (R01466, EC 4.2.3.1). Catalysed by threonine synthase: N597_09765.

Further reactions
* Glycine <=> L-Serine. 5,10-Methylenetetrahydrofolate + Glycine + H2O <=> Tetrahydrofolate + L-Serine (R00945, EC 2.1.2.1). Catalysed by glycine hydroxymethyltransferase: N597_04305.
* L-Serine => Pyruvate. L-Serine <=> Pyruvate + Ammonia (R00220, EC 4.3.1.17, 4.3.1.19). Catalysed by L-serine dehydratase: N597_09020, N597_09015; threonine dehydratase: N597_01035.
* Dihydrolipoylprotein => Lipoylprotein. Dihydrolipoylprotein + NAD+ <=> Lipoylprotein + NADH + H+ (R03815, EC 1.8.1.4). Catalysed by dihydrolipoyl dehydrogenase: N597_04145.
* L-Allothreonine => L-2-Amino-3-oxobutanoic acid. L-Allothreonine + NADP+ <=> L-2-Amino-3-oxobutanoic acid + NADPH + H+ (R10851, EC 1.1.1.381). Catalysed by 3-hydroxy acid dehydrogenase / malonic semialdehyde reductase: N597_07030.
* L-Threonine => 2-Oxobutanoate. L-Threonine <=> 2-Oxobutanoate + Ammonia (R00996, EC 4.3.1.19). Catalysed by threonine dehydratase: N597_01035.
* L-Serine => L-Tryptophan. L-Serine + Indoleglycerol phosphate <=> L-Tryptophan + D-Glyceraldehyde 3-phosphate + H2O (R02722, EC 4.2.1.20). Catalysed by tryptophan synthase alpha chain: N597_05805; tryptophan synthase beta chain: N597_01925, N597_05810.
* D-Glycerate => 2-Phospho-D-glycerate. D-Glycerate + ATP <=> 2-Phospho-D-glycerate + ADP (R08572, EC 2.7.1.165). Catalysed by glycerate 2-kinase: N597_06015.
* 2-Phospho-D-glycerate <=> 3-Phospho-D-glycerate (R01518, EC 5.4.2.11). Catalysed by 2,3-bisphosphoglycerate-dependent phosphoglycerate mutase: N597_02125.

Modules complete in this genome
* Threonine biosynthesis, aspartate => homoserine => threonine (M00018)
